MapMan bin: RNA processing > RNA 5'-end capping > CBP80-CBP20 mRNA Cap-Binding complex (CBC)
Species: Calamus simplicifolius
Database: MapMan bin assignment (PLAZA 5.0)
Identifier: 16.1.3
Parent bin: RNA processing > RNA 5'-end capping
Child terms with annotated genes: RNA processing > RNA 5'-end capping > CBP80-CBP20 mRNA Cap-Binding complex (CBC) > component CBP80 (1); RNA processing > RNA 5'-end capping > CBP80-CBP20 mRNA Cap-Binding complex (CBC) > component CBP20 (3)

RNA processing > RNA 5'-end capping > CBP80-CBP20 mRNA Cap-Binding complex (CBC) > component CBP80 (1):
CALSI_Maker00013672

RNA processing > RNA 5'-end capping > CBP80-CBP20 mRNA Cap-Binding complex (CBC) > component CBP20 (3):
CALSI_Maker00000571, CALSI_Maker00032689, CALSI_Maker00018651
